Amino acid metabolism > biosynthesis > serine family > non-photorespiratory serine > phosphoglycerate dehydrogenase
Salvia bowleyana, MapMan bin assignment (PLAZA 5.0)

Identifier: 4.1.4.1.1
Parent bin: Amino acid metabolism > biosynthesis > serine family > non-photorespiratory serine

Genes assigned to this bin (3):
- SalBow6G1159
- SalBow6G2141
- SalBow7G3804
